One subsystem of EMBL GEMs Streptomyces griseoruber NRRL B 1818, a genome-scale metabolic model of Streptomyces griseoruber NRRL B 1818: 20 reactions and 25 genes.
The model file names no subsystems; reactions are grouped by the subsystem or pathway that their identifiers have in BiGG, VMH, KEGG or MetaCyc, so a group may be only a fragment of its pathway.

reaction | equation | compartment | EC | gene rule | PMID
3-deoxy-D-arabino-heptulosonate 7-phosphate synthetase | D-Erythrose 4-phosphate + H2O + Phosphoenolpyruvate → 2-Dehydro-3-deoxy-D-arabino-heptonate 7-phosphate + Phosphate | cytosol | 2.5.1.54 | WP_055637253.1 | -
3-dehydroquinate synthase | 2-Dehydro-3-deoxy-D-arabino-heptonate 7-phosphate → 3-Dehydroquinate + Phosphate | cytosol | 4.2.3.4 | WP_055637039.1 | -
3-dehydroquinate dehydratase, irreversible | 3-Dehydroquinate → 3-Dehydroshikimate + H2O | cytosol | 4.2.1.10 | WP_055635806.1 | -
Shikimate dehydrogenase | 3-Dehydroshikimate + H+ + NADPH ⇌ NADP+ + Shikimate | cytosol | 1.1.1.282 | WP_055639169.1 | -
Shikimate kinase | ATP + Shikimate → ADP + H+ + Shikimate 5-phosphate | cytosol | 2.7.1.71 | WP_055637038.1 | -
3-phosphoshikimate 1-carboxyvinyltransferase | Phosphoenolpyruvate + Shikimate 5-phosphate ⇌ 5-O-(1-Carboxyvinyl)-3-phosphoshikimate + Phosphate | cytosol | 2.5.1.19 | WP_055631557.1 or WP_055636533.1 or WP_055637223.1 | -
Chorismate synthase | 5-O-(1-Carboxyvinyl)-3-phosphoshikimate → Chorismate + Phosphate | cytosol | 4.2.3.5 | WP_063788825.1 | -
Anthranilate synthase | Chorismate + L-Glutamine → Anthranilate + L-Glutamate + H+ + Pyruvate | cytosol | 4.1.3.27 | WP_055632926.1 or WP_055636357.1 | -
Anthranilate phosphoribosyltransferase | Anthranilate + 5-Phospho-alpha-D-ribose 1-diphosphate → Diphosphate + N-(5-Phospho-D-ribosyl)anthranilate | cytosol | 2.4.2.18 | WP_055631443.1 | -
Phosphoribosylanthranilate isomerase (irreversible) | N-(5-Phospho-D-ribosyl)anthranilate → 1-(2-Carboxyphenylamino)-1-deoxy-D-ribulose 5-phosphate | cytosol | 5.3.1.24 | WP_055632933.1 or WP_099053853.1 | -
Indole-3-glycerol-phosphate synthase | 1-(2-Carboxyphenylamino)-1-deoxy-D-ribulose 5-phosphate + H+ → C'-(3-Indolyl)-glycerol 3-phosphate + CO2 + H2O | cytosol | 4.1.1.48 | WP_055632922.1 or WP_099053853.1 | -
Tryptophan synthase (indoleglycerol phosphate) | C'-(3-Indolyl)-glycerol 3-phosphate + L-Serine → Glyceraldehyde 3-phosphate + H2O + L-Tryptophan | cytosol | 4.2.1.20 | WP_055632920.1 and WP_055632921.1 | -
Tryptophan synthase (indoleglycerol phosphate) | C'-(3-Indolyl)-glycerol 3-phosphate → Glyceraldehyde 3-phosphate + Indole | cytosol | 4.2.1.20 | WP_055632920.1 and WP_055632921.1 | -
Tryptophan synthase (indole) | Indole + L-Serine → H2O + L-Tryptophan | cytosol | 4.2.1.20 | WP_055632920.1 and WP_055632921.1 | -
Phenylalanine transaminase | 2-Oxoglutarate + L-Phenylalanine ⇌ L-Glutamate + Phenylpyruvate | cytosol | 2.6.1.9 | WP_055631383.1 or WP_055637201.1 or WP_055637491.1 or WP_055638055.1 or WP_055639204.1 | -
Tyrosine transaminase | 2-Oxoglutarate + L-Tyrosine ⇌ 3-(4-Hydroxyphenyl)pyruvate + L-Glutamate | cytosol | 2.6.1.1, 2.6.1.5, 2.6.1.57 | WP_055631383.1 or WP_055637201.1 or WP_055638055.1 or WP_055639204.1 | -
Indolepyruvate ferredoxin oxidoreductase (phenylpyvurate) | CoA + Phenylpyruvate + Ferredoxin (oxidized form 4:2) ⇌ CO2 + H+ + Phenylacetyl-CoA + Ferredoxin (reduced form 4:2) | cytosol | - | - | -
Chorismate mutase | Chorismate → Prephenate | cytosol | 5.4.99.5 | WP_055636532.1 or WP_055638471.1 | -
Prephenate dehydrogenase | NAD+ + Prephenate → 3-(4-Hydroxyphenyl)pyruvate + CO2 + NADH | cytosol | 1.3.1.12 | WP_055636533.1 or WP_055638471.1 | -
Prephenate dehydratase | H+ + Prephenate → CO2 + H2O + Phenylpyruvate | cytosol | 4.2.1.91 | WP_055632240.1 | -

Genes: WP_055631443.1, WP_055632926.1, WP_055636357.1, WP_055636532.1, WP_055638471.1, WP_063788825.1, WP_055637253.1, WP_055637039.1, WP_055635806.1, WP_055632922.1, WP_099053853.1, WP_055631383.1, WP_055637201.1, WP_055637491.1, WP_055638055.1, WP_055639204.1, WP_055636533.1, WP_055632240.1, WP_055632933.1, WP_055631557.1, WP_055637223.1, WP_055639169.1, WP_055637038.1, WP_055632920.1, WP_055632921.1

Subsystem: Tyrosine, Tryptophan, and Phenylalanine Metabolism